Organism: Dichomitus squalens. Proteins placed by automatic annotation (unreviewed entries).

Member: sphingolipid 4-desaturase (EC 1.14.19.17). Genes: BD310DRAFT_921327 (A0A4Q9Q264)
  an N-acylsphinganine + 2 Fe(II)-[cytochrome b5] + O2 + 2 H(+) = an N-acylsphing-4-enine + 2 Fe(III)-[cytochrome b5] + 2 H2O [RHEA:46544]
Other members. Genes: BD310DRAFT_868824 (A0A4Q9Q8E6), BD310DRAFT_841220 (A0A4Q9Q9V5)

Pathway: sphingolipid metabolism (lipid metabolism) in Dichomitus squalens.
